D-ribose 5-phosphate biosynthesis in Methanocaldococcus vulcanius M7

Class: Carbohydrate biosynthesis. Proteins placed by automatic annotation (unreviewed entries).

Member: 3-hexulose-6-phosphate synthase (EC 4.1.2.43); 5,6,7,8-tetrahydromethanopterin hydro-lyase (EC 4.2.1.147). Genes: fae-hps (Metvu_1176, C9RHI2)
  D-ribulose 5-phosphate + formaldehyde = D-arabino-hex-3-ulose 6-phosphate [RHEA:25201]
  5,6,7,8-tetrahydromethanopterin + formaldehyde = 5,10-methylenetetrahydromethanopterin + H2O [RHEA:24678]
